MapMan bin: Protein translocation > peroxisome > importomer translocation system > receptor export system > Pex1-Pex6 subcomplex
Species: Chlamydomonas reinhardtii
Database: MapMan bin assignment (PLAZA 5.0)
Identifier: 23.4.1.5.1
Parent bin: Protein translocation > peroxisome > importomer translocation system > receptor export system
Child terms with annotated genes: Protein translocation > peroxisome > importomer translocation system > receptor export system > Pex1-Pex6 subcomplex > component Pex1 (1); Protein translocation > peroxisome > importomer translocation system > receptor export system > Pex1-Pex6 subcomplex > component Pex6 (1)

Protein translocation > peroxisome > importomer translocation system > receptor export system > Pex1-Pex6 subcomplex > component Pex1 (1):
- CHLRE_16g679200v5 (uncharacterized protein)

Protein translocation > peroxisome > importomer translocation system > receptor export system > Pex1-Pex6 subcomplex > component Pex6 (1):
CHLRE_10g446250v5
